Organism: Pannonibacter phragmitetus. Proteins placed by automatic annotation (unreviewed entries).

Sub-pathway: N-formimidoyl-L-glutamate from L-histidine
Step 1 of 3: histidine ammonia-lyase (EC 4.3.1.3). Genes: hutH (APZ00_19995, A0A0U3P881)
  L-histidine = trans-urocanate + NH4(+) [RHEA:21232]
Step 2 of 3: urocanate hydratase (EC 4.2.1.49). Genes: hutU (APZ00_19985, A0A0U3NH79)
  4-imidazolone-5-propanoate = trans-urocanate + H2O [RHEA:13101]
Step 3 of 3: imidazolonepropionase (EC 3.5.2.7). Genes: hutI (APZ00_20000, A0A0U3PJH5)
  4-imidazolone-5-propanoate + H2O = N-formimidoyl-L-glutamate [RHEA:23660]

Pathway: L-histidine degradation into L-glutamate (amino-acid degradation) in Pannonibacter phragmitetus.
